One subsystem of 16bestgem Scytosiphon promiscuus MALE, a genome-scale metabolic model of Scytosiphon promiscuus: 4 reactions and 11 genes.

reaction | equation | compartment | EC | gene rule | PMID
GLDHase | L-galactono-1,4-lactone + 2 an oxidized c-type cytochrome → L-ascorbate + 2 a reduced c-type cytochrome + 3 H+ | cytosol | - | (S_promiscuus_M_contig32_10344_1) or (S_promiscuus_M_contig47_13955_1) or (S_promiscuus_M_contig47_13955_1 and S_promiscuus_M_contig15_3348_1) or (S_promiscuus_M_contig29_8450_1) or (S_promiscuus_M_contig15_3348_1) | -
GDP-mannose 3,5-epimerase | GDP-α-D-mannose → GDP-β-L-galactose | cytosol | - | (S_promiscuus_M_contig3_9143_1) or (S_promiscuus_M_contig2_4752_1) | -
GDP-L-galactose phosphorylase | GDP-β-L-galactose + phosphate → H+ + GDP + β-L-galactose 1-phosphate | cytosol | - | S_promiscuus_M_contig11_1634_1 | -
RXNQT-4142 | β-L-galactose 1-phosphate + H2O → L-galactopyranose + phosphate | cytosol | - | (S_promiscuus_M_contig8_17917_1 and S_promiscuus_M_contig16_3477_1) or (S_promiscuus_M_contig19_4461_1) or (S_promiscuus_M_contig16_3477_1) or (S_promiscuus_M_contig6_16012_1) | -

Subsystem: L-ascorbate biosynthesis I (L-galactose pathway)